A KEGG organism pathway
Organism: Mycoplasma phocoenae (Prokaryotes > Bacteria > Mycoplasmatota > Mycoplasma)
Genes are placed on KEGG's reference pathway by orthology. The organism may not use every step.
Only part of this genome's gene assignments is listed here.

## Reactions
  Dextrin => D-Glucose. Dextrin + H2O <=> D-Glucose + Dextrin (R01791, EC 3.2.1.10). Catalysed by oligo-1,6-glucosidase: HGG69_02165.
  Sucrose => D-Glucose + D-Fructose. Sucrose + H2O <=> D-Fructose + D-Glucose (R00801, EC 3.2.1.10). Catalysed by oligo-1,6-glucosidase: HGG69_02165.
  Isomaltose => D-Glucose. Isomaltose + H2O <=> alpha-D-Glucose + D-Glucose (R01718, EC 3.2.1.10). Catalysed by oligo-1,6-glucosidase: HGG69_02165.

This pathway is Starch and sucrose metabolism - Mycoplasma phocoenae.
KEGG pathway mphe00500
Class: Metabolism > Carbohydrate metabolism
